UDP-N-acetyl-alpha-D-glucosamine biosynthesis in Mycolicibacterium elephantis DSM 44368

Class: Nucleotide-sugar biosynthesis. Proteins placed by automatic annotation (unreviewed entries).

Sub-pathway: UDP-N-acetyl-alpha-D-glucosamine from N-acetyl-alpha-D-glucosamine 1-phosphate
Step 1 of 1: UDP-N-acetylglucosamine diphosphorylase (EC 2.7.7.23); glucosamine-1-phosphate N-acetyltransferase (EC 2.3.1.157). Genes: glmU (MELE44368_17550, A0A439DVT2)
  N-acetyl-alpha-D-glucosamine 1-phosphate + UTP + H(+) = UDP-N-acetyl-alpha-D-glucosamine + diphosphate [RHEA:13509]
  alpha-D-glucosamine 1-phosphate + acetyl-CoA = N-acetyl-alpha-D-glucosamine 1-phosphate + CoA + H(+) [RHEA:13725]
